Organism: Mangrovibacter phragmitis. Proteins placed by automatic annotation (unreviewed entries).

Member: preQ1 synthase (EC 1.7.1.13). Genes: queF (A9B99_16210, A0A1B7KY56)
  7-aminomethyl-7-carbaguanine + 2 NADP(+) = 7-cyano-7-carbaguanine + 2 NADPH + 3 H(+) [RHEA:13409]
Member: tRNA-guanosine(34) preQ1 transglycosylase (EC 2.4.2.29). Genes: tgt (A9B99_05590, A0A1B7L9Z8)
  7-aminomethyl-7-carbaguanine + guanosine(34) in tRNA = 7-aminomethyl-7-carbaguanosine(34) in tRNA + guanine [RHEA:24104]
Member: S-adenosylmethionine:tRNA ribosyltransferase-isomerase (EC 2.4.99.17). Genes: queA (A9B99_05595, A0A1B7L9Z1)
  7-aminomethyl-7-carbaguanosine(34) in tRNA + S-adenosyl-L-methionine = epoxyqueuosine(34) in tRNA + adenine + L-methionine + 2 H(+) [RHEA:32155]
Member: epoxyqueuosine reductase (EC 1.17.99.6). Genes: queG (A9B99_08440, A0A1B7L1Y3)
  epoxyqueuosine(34) in tRNA + AH2 = queuosine(34) in tRNA + A + H2O [RHEA:32159]

Pathway: tRNA-queuosine biosynthesis (trna modification) in Mangrovibacter phragmitis.
